N(7)-methylguanine-tRNA biosynthesis in Lutzomyia longipalpis

Class: tRNA modification. Proteins placed by automatic annotation (unreviewed entries).

Member: tRNA (guanine(46)-N(7))-methyltransferase (EC 2.1.1.33). Genes: LLOJ003717 (A0A1B0CH05)
  guanosine(46) in tRNA + S-adenosyl-L-methionine = N(7)-methylguanosine(46) in tRNA + S-adenosyl-L-homocysteine [RHEA:42708]
Other members. Genes: LLOJ007147 (A0A1B0CQJ8)
